# Protein biosynthesis > cytosolic ribosome > large subunit (LSU) > LSU processome component > ITS2 rRNA removal

Organism: Chondrus crispus
Source: MapMan bin assignment (Mercator4 X4, Ensembl Plants 39)

Protein biosynthesis > cytosolic ribosome > large subunit (LSU) > LSU processome component > ITS2 rRNA removal > LAS1 pre-rRNA cleavage factor (1):
CHC_T00003750001

Identifier: 17.1.1.2.16
Parent bin: Protein biosynthesis > cytosolic ribosome > large subunit (LSU) > LSU processome component
Child terms with annotated genes: Protein biosynthesis > cytosolic ribosome > large subunit (LSU) > LSU processome component > ITS2 rRNA removal > LAS1 pre-rRNA cleavage factor (1)
